TMEM185B
Organism: Homo sapiens

Predicted complexes listed under this subunit:
TMEM185A, TMEM185B [hu.MAP3]
TMEM185A, AIDA, TMEM185B [hu.MAP]